Biosynthesis of various antibiotics - Azoarcus olearius BH72
KEGG pathway azo00998
Organism: Azoarcus olearius BH72 (Prokaryotes > Bacteria > Betaproteobacteria > Azoarcus)
Genes are placed on KEGG's reference pathway by orthology. The organism may not use every step.
Class: Metabolism > Biosynthesis of other secondary metabolites

[Reactions]
Anthraniloyl-CoA => 2-Methylquinolin-4-ol. Anthraniloyl-CoA + 2 Malonyl-CoA <=> 2-Methylquinolin-4-ol + 3 CO2 + 3 CoA (R12049, EC 2.3.1.-). Catalysed by acyl carrier protein: azo0262, azo0285, acpP (azo1626), azo3252.
Phosphoenolpyruvate <=> 3-Phosphonopyruvate (R00661, EC 5.4.2.9). Catalysed by phosphoenolpyruvate phosphomutase / 2-hydroxyethylphosphonate cytidylyltransferase: pepM (azo2698).
3-Phosphonopyruvate => Phosphonoacetaldehyde. 3-Phosphonopyruvate <=> Phosphonoacetaldehyde + CO2 (R04053, EC 4.1.1.82). Catalysed by phosphonopyruvate decarboxylase: azo2699.
2-Hydroxyethylphosphonate => Cytidine 5'-{[hydroxy(2-hydroxyethyl)phosphonoyl]phosphate}. 2-Hydroxyethylphosphonate + CTP <=> Cytidine 5'-{[hydroxy(2-hydroxyethyl)phosphonoyl]phosphate} + Diphosphate (R12498, EC 2.7.7.104). Catalysed by phosphoenolpyruvate phosphomutase / 2-hydroxyethylphosphonate cytidylyltransferase: pepM.
